Protein homeostasis > protein quality control > ER Quality Control (ERQC) machinery > BiP chaperone system > nucleotide exchange factor (Grp170)
Actinidia chinensis, MapMan bin assignment (PLAZA 5.0)

Identifier: 19.1.1.2.5
Parent bin: Protein homeostasis > protein quality control > ER Quality Control (ERQC) machinery > BiP chaperone system

Genes assigned to this bin (2):
- Actinidia12518
- Actinidia31600
